AMP biosynthesis via de novo pathway in Dictyobacter kobayashii

Class: Purine metabolism. Proteins placed by automatic annotation (unreviewed entries).

Sub-pathway: AMP from IMP
Step 1 of 2: adenylosuccinate synthase (EC 6.3.4.4). Genes: purA_1 (KDK_01330, A0A402AAY1), purA_2 (KDK_75480, A0A402AXD0)
  IMP + L-aspartate + GTP = N(6)-(1,2-dicarboxyethyl)-AMP + GDP + phosphate + 2 H(+) [RHEA:15753]
Step 2 of 2: adenylosuccinate lyase (EC 4.3.2.2). Genes: KDK_35750 (A0A402AL67)
  N(6)-(1,2-dicarboxyethyl)-AMP = fumarate + AMP [RHEA:16853]
  (2S)-2-[5-amino-1-(5-phospho-beta-D-ribosyl)imidazole-4-carboxamido]succinate = 5-amino-1-(5-phospho-beta-D-ribosyl)imidazole-4-carboxamide + fumarate [RHEA:23920]
